Target: Katnal1
Organism: Mus musculus (translated from human by orthology)
Identifier: Q8K0T4
Protein name: Katanin p60 ATPase-containing subunit A-like 1

Regulation collected from pathway and interaction resources:
1. E2f4 (Transcription factor E2F4) represses transcription of Katnal1 [ORegAnno, PAZAR, DoRothEA confidence A; PMID 22951020]
2. Binding partners, no direction known: Airim [HuRI, IntAct; PMID 25416956, 32296183]; Cox17 [HPRD, IntAct, SPIKE; PMID 16189514, 25416956]; Katnal1 [HuRI, IntAct; PMID 25416956, 32296183]; Katnbl1 [HINT, HuRI, IntAct; PMID 26929214, 33961781, 25416956, 31515488, 32296183]; Klc4 [HuRI, IntAct; PMID 25416956, 32296183]